Organism: Thermoflavimicrobium daqui. Proteins placed by automatic annotation (unreviewed entries).

Sub-pathway: D-glyceraldehyde 3-phosphate and acetaldehyde from 2-deoxy-alpha-D-ribose 1-phosphate
Step 2 of 2: deoxyribose-phosphate aldolase (EC 4.1.2.4). Genes: deoC (DL897_07165, A0A364K6E3)
  2-deoxy-D-ribose 5-phosphate = D-glyceraldehyde 3-phosphate + acetaldehyde [RHEA:12821]

Pathway: 2-deoxy-D-ribose 1-phosphate degradation (carbohydrate degradation) in Thermoflavimicrobium daqui.
